Organism: Carpinus fangiana
Source: MapMan bin assignment (PLAZA 5.0)

Carbon-carbon lyase (6):
Cfa000579, Cfa000581, Cfa011728, Cfa017172, Cfa022830, Cfa025353

Carbon-oxygen lyase (13):
Cfa014472, Cfa022049, Cfa014756, Cfa019378, Cfa007515, Cfa000367, Cfa023489, Cfa017452, Cfa008227, Cfa027126, Cfa001550, Cfa011629, Cfa026361

Carbon-nitrogen lyase (12):
Cfa002974, Cfa005440, Cfa005447, Cfa007061, Cfa007062, Cfa007063, Cfa008809, Cfa008810, Cfa010211, Cfa015185, Cfa020018, Cfa020020

Carbon-sulfur lyase (6):
Cfa008235, Cfa012046, Cfa012241, Cfa023692, Cfa025733, Cfa027265

Phosphorus-oxygen lyase (2):
Cfa012243 Cfa012242

MapMan bin: Enzyme classification > EC_4 lyases
Identifier: 50.4
Parent bin: Enzyme classification
Child terms with annotated genes: Enzyme classification > EC_4 lyases > EC_4.1 carbon-carbon lyase (6); Enzyme classification > EC_4 lyases > EC_4.2 carbon-oxygen lyase (13); Enzyme classification > EC_4 lyases > EC_4.3 carbon-nitrogen lyase (12); Enzyme classification > EC_4 lyases > EC_4.4 carbon-sulfur lyase (6); Enzyme classification > EC_4 lyases > EC_4.6 phosphorus-oxygen lyase (2)
